Aminoacyl-tRNA biosynthesis - Selaginella moellendorffii
KEGG pathway smo00970
Organism: Selaginella moellendorffii (Eukaryotes > Plants > other Vascular plants > Ferns)
The steps and any description are KEGG's general ones. This genome's genes are matched to them by orthology.
Class: Genetic Information Processing > Translation

[Reactions]
L-Asparaginyl-tRNA(Asn) => L-Aspartyl-tRNA(Asn). L-Asparaginyl-tRNA(Asn) + L-Glutamate + Orthophosphate + ADP <=> L-Aspartyl-tRNA(Asn) + L-Glutamine + ATP + H2O (R04212, EC 6.3.5.6). Catalysed by aspartyl-tRNA(Asn)/glutamyl-tRNA(Gln) amidotransferase subunit A: SELMODRAFT_269599, SELMODRAFT_440512; aspartyl-tRNA(Asn)/glutamyl-tRNA(Gln) amidotransferase subunit B: SELMODRAFT_120349, SELMODRAFT_441971; aspartyl-tRNA(Asn)/glutamyl-tRNA(Gln) amidotransferase subunit C: SELMODRAFT_18624.
Glutaminyl-tRNA => L-Glutamyl-tRNA(Gln). Glutaminyl-tRNA + L-Glutamate + Orthophosphate + ADP <=> L-Glutamyl-tRNA(Gln) + L-Glutamine + ATP + H2O (R03905, EC 6.3.5.7). Catalysed by aspartyl-tRNA(Asn)/glutamyl-tRNA(Gln) amidotransferase subunit A: SELMODRAFT_269599, SELMODRAFT_440512; aspartyl-tRNA(Asn)/glutamyl-tRNA(Gln) amidotransferase subunit B: SELMODRAFT_120349, SELMODRAFT_441971; aspartyl-tRNA(Asn)/glutamyl-tRNA(Gln) amidotransferase subunit C: SELMODRAFT_18624.
L-Glutamate => L-Glutamyl-tRNA(Glu). tRNA(Glu) + L-Glutamate + ATP <=> L-Glutamyl-tRNA(Glu) + Diphosphate + AMP (R05578, EC 6.1.1.17). Catalysed by glutamyl-tRNA synthetase: SELMODRAFT_121308, SELMODRAFT_172681, SELMODRAFT_180792, SELMODRAFT_446550.

[Other genes on the map]
trnR (SemoP_t009): tRNA-Arg [K14219]
trnR (SemoP_t015): tRNA-Arg [K14219]
trnN (SemoP_t010): tRNA-Asn [K14220]
trnN (SemoP_t014): tRNA-Asn [K14220]
trnD (SemoP_t004): tRNA-Asp [K14221]
trnC (SemoP_t001): tRNA-Cys [K14222]
trnQ (SemoP_t002): tRNA-Gln [K14223]
trnE (SemoP_t006): tRNA-Glu [K14224]
trnH (SemoP_t003): tRNA-His [K14226]
trnL (SemoP_t011): tRNA-Leu [K14228]
trnM (SemoP_t007): tRNA-Met [K14230]
trnM (SemoP_t013): tRNA-Met [K14230]
trnF (SemoP_t012): tRNA-Phe [K14231]
trnW (SemoP_t008): tRNA-Trp [K14235]
trnY (SemoP_t005): tRNA-Tyr [K14236]
